queuosine biosynthesis II (queuine salvage)

Organism: Ananas comosus
Source: PineappleCyc enzyme list, placed on PMN pathways by enzyme name (computationally predicted pathway/genome database)

Reactions in order:
1. queuine + a guanine34 in tRNA => a queuosine34 in tRNA + guanine (EC 2.4.2.64; QUEUOSINE-TRNA-RIBOSYLTRANSFERASE-RXN)
   enzyme: tRNA-guanine(34) transglycosylase, encoded by Aco007994, Aco001246

Genes (2): Aco007994, Aco001246

Identifier: PWY-8105
Pathway class: Queuosine Biosynthesis and Salvage
Evidence in the reference record: computational
